# Protein homeostasis > proteolysis > threonine-type peptidase activities

Organism: Micromonas commoda
Source: MapMan bin assignment (PLAZA 5.0)

Protein homeostasis > proteolysis > threonine-type peptidase activities > T3-class gamma-glutamyl transpeptidase (GGT) (2):
MCO04G131 MCO09G459

Identifier: 19.4.4
Parent bin: Protein homeostasis > proteolysis
Child terms with annotated genes: Protein homeostasis > proteolysis > threonine-type peptidase activities > T3-class gamma-glutamyl transpeptidase (GGT) (2)
